Pentose phosphate pathway in Staphylococcus lloydii

Class: Carbohydrate degradation. Proteins placed by automatic annotation (unreviewed entries).

Sub-pathway: D-ribose 5-phosphate from D-ribulose 5-phosphate (non-oxidative stage)
Step 1 of 1: ribose-5-phosphate isomerase (EC 5.3.1.6). Genes: rpiA (ISP08_03090, A0A7T1FAX1)
  aldehydo-D-ribose 5-phosphate = D-ribulose 5-phosphate [RHEA:14657]

Sub-pathway: D-ribulose 5-phosphate from D-glucose 6-phosphate (oxidative stage)
Step 1 of 3: glucose-6-phosphate dehydrogenase (NADP(+)) (EC 1.1.1.49); glucose-6-phosphate dehydrogenase [NAD(P)(+)] (EC 1.1.1.363). Genes: zwf (ISP08_06695, A0A7T1F8H6)
  D-glucose 6-phosphate + NADP(+) = 6-phospho-D-glucono-1,5-lactone + NADPH + H(+) [RHEA:15841]
Step 3 of 3: phosphogluconate dehydrogenase (NADP(+)-dependent, decarboxylating) (EC 1.1.1.44). Genes: gndA (ISP08_06675, A0A7T1AXQ7)
  6-phospho-D-gluconate + NADP(+) = D-ribulose 5-phosphate + CO2 + NADPH [RHEA:10116]

Not placed at a step:
Member: transketolase (EC 2.2.1.1). Genes: tkt (ISP08_07425, A0A7T1AY00)
  D-sedoheptulose 7-phosphate + D-glyceraldehyde 3-phosphate = aldehydo-D-ribose 5-phosphate + D-xylulose 5-phosphate [RHEA:10508]
